Organism: Neohortaea acidophila. Proteins placed by automatic annotation (unreviewed entries).

Member: enoyl-CoA hydratase 2 (EC 4.2.1.119); (3R)-hydroxyacyl-CoA dehydrogenase (EC 1.1.1.n12). Genes: BDY17DRAFT_293013 (A0A6A6PYR6)
  a (3R)-3-hydroxyacyl-CoA = a (2E)-enoyl-CoA + H2O [RHEA:26526]
  a (3R)-3-hydroxyacyl-CoA + NAD(+) = a 3-oxoacyl-CoA + NADH + H(+) [RHEA:32711]
Other members. Genes: BDY17DRAFT_302883 (A0A6A6PJ00), BDY17DRAFT_293206 (A0A6A6PZ19), BDY17DRAFT_308908 (A0A6A6PZC0), BDY17DRAFT_246975 (A0A6A6Q0N4)

Pathway: fatty acid beta-oxidation (lipid metabolism) in Neohortaea acidophila.
